# Tyrosine metabolism - Halomonas halophila
KEGG pathway hhao00350
Organism: Halomonas halophila (Prokaryotes > Bacteria > other Gammaproteobacteria > Halomonas)
Derived from the reference map by orthology, which does not show that the pathway is active here.
Class: Metabolism > Amino acid metabolism

[Tyrosine degradation, tyrosine => homogentisate (module M00044, partly present)]
Step 1: L-Tyrosine <=> 3-(4-Hydroxyphenyl)pyruvate. L-Tyrosine + 2-Oxoglutarate <=> 3-(4-Hydroxyphenyl)pyruvate + L-Glutamate (R00734, EC 2.6.1.1, 2.6.1.9). Catalysed by aspartate aminotransferase: QWG60_07275; histidinol-phosphate aminotransferase: hisC (QWG60_01365), QWG60_09865.
Step 2: 3-(4-Hydroxyphenyl)pyruvate => Homogentisate. 3-(4-Hydroxyphenyl)pyruvate + Oxygen <=> Homogentisate + CO2 (R02521, EC 1.13.11.27). Catalysed by 4-hydroxyphenylpyruvate dioxygenase: hppD (QWG60_07320).
Step 3: Homogentisate => 4-Maleylacetoacetate. Homogentisate + Oxygen <=> 4-Maleylacetoacetate (R02519, EC 1.13.11.5). Catalysed by homogentisate 1,2-dioxygenase: hmgA (QWG60_00330).
Step 4: 4-Maleylacetoacetate <=> 4-Fumarylacetoacetate (R03181, EC 5.2.1.2). Catalysed by maleylacetoacetate isomerase: maiA (QWG60_00320).
Step 5: 4-Fumarylacetoacetate => Acetoacetate + Fumarate. Acetoacetate + Fumarate <=> 4-Fumarylacetoacetate + H2O (R01364, EC 3.7.1.2). Catalysed by fumarylacetoacetate (FAA) hydrolase: QWG60_00325.

[Further reactions]
- 2,4-Dihydroxyhept-2-enedioate => Succinate semialdehyde. Succinate semialdehyde + Pyruvate <=> 2,4-Dihydroxyhept-2-enedioate (R01647, EC 4.1.2.52). Catalysed by 4-hydroxy-2-oxoheptanedioate aldolase: QWG60_05020.
- Succinate semialdehyde => Succinate. Succinate semialdehyde + NAD+ + H2O <=> Succinate + NADH + H+ (R00713, EC 1.2.1.16). Catalysed by succinate-semialdehyde dehydrogenase / glutarate-semialdehyde dehydrogenase: QWG60_06125, QWG60_06800.
- Succinate semialdehyde => Succinate. Succinate semialdehyde + NADP+ + H2O <=> Succinate + NADPH + H+ (R00714, EC 1.2.1.16, 1.2.1.79). Catalysed by succinate-semialdehyde dehydrogenase / glutarate-semialdehyde dehydrogenase: QWG60_06125, QWG60_06800.
- 3,4-Dihydroxyphenylethyleneglycol <=> 3,4-Dihydroxymandelaldehyde. 3,4-Dihydroxyphenylethyleneglycol + NAD+ <=> 3,4-Dihydroxymandelaldehyde + NADH + H+ (R04880, EC 1.1.1.1). Catalysed by S-(hydroxymethyl)glutathione dehydrogenase / alcohol dehydrogenase: QWG60_13020; alcohol dehydrogenase, propanol-preferring: adhP (QWG60_03305), QWG60_11950.
